Transport, extracellular in Staphylococcus lentus ERR2221130 (part 1 of 2)
Subsystem of AGORA2 Staphylococcus lentus ERR2221130, a genome-scale metabolic model of Staphylococcus lentus ERR2221130, version 2.01. It holds 166 reactions and 163 genes.

1. meso-2,6-Diaminoheptanedioate transport via proton symport, reversible (26DAPt2r)
   meso-2,6-Diaminoheptanedioate [extracellular space] + H+ [extracellular space] ⇌ meso-2,6-Diaminoheptanedioate [cytosol] + H+ [cytosol]

2. N-Acetyl-D-glucosamine transport via PEP:Pyr PTS (ACGApts), EC 2.7.1.69
   N-acetyl-D-glucosamine [extracellular space] + Phosphoenolpyruvate [cytosol] → N-acetyl-D-glucosamine 6-phosphate(2-) [cytosol] + Pyruvate [cytosol]
   Genes: (ERR2221130.contigs.RAST.CDS.912 or ERR2221130.contigs.RAST.CDS.1435) and (ERR2221130.contigs.RAST.CDS.912 or ERR2221130.contigs.RAST.CDS.1435) and unknown gene and ERR2221130.contigs.RAST.CDS.586

3. acetate transporter (ACtr)
   Acetate [extracellular space] ⇌ Acetate [cytosol]

4. Adenosine Transport Cnt3 (ADNCNT3tc)
   Adenosine [extracellular space] + H+ [extracellular space] ⇌ Adenosine [cytosol] + H+ [cytosol]
   Genes: ERR2221130.contigs.RAST.CDS.353

5. L-alanyl-L-aspartate transport via ABC system (ALAASPabc)
   L-alanyl-L-aspartate [extracellular space] + ATP [cytosol] + H2O [cytosol] → ADP [cytosol] + L-alanyl-L-aspartate [cytosol] + H+ [cytosol] + phosphate [cytosol]
   Genes: ERR2221130.contigs.RAST.CDS.1271 or ERR2221130.contigs.RAST.CDS.1269 or ERR2221130.contigs.RAST.CDS.1270 or (ERR2221130.contigs.RAST.CDS.1275 or ERR2221130.contigs.RAST.CDS.1272 or ERR2221130.contigs.RAST.CDS.1274 or ERR2221130.contigs.RAST.CDS.1738 or ERR2221130.contigs.RAST.CDS.1276 or ERR2221130.contigs.RAST.CDS.2228 or ERR2221130.contigs.RAST.CDS.1273)

6. L-alanyl-L-glutamine transport via ABC system (ALAGLNabc)
   L-alanyl-L-glutamine [extracellular space] + ATP [cytosol] + H2O [cytosol] → ADP [cytosol] + L-alanyl-L-glutamine [cytosol] + H+ [cytosol] + phosphate [cytosol]
   Genes: ERR2221130.contigs.RAST.CDS.1271 or ERR2221130.contigs.RAST.CDS.1269 or ERR2221130.contigs.RAST.CDS.1270 or (ERR2221130.contigs.RAST.CDS.1738 or ERR2221130.contigs.RAST.CDS.1276 or ERR2221130.contigs.RAST.CDS.1274 or ERR2221130.contigs.RAST.CDS.1275 or ERR2221130.contigs.RAST.CDS.1272 or ERR2221130.contigs.RAST.CDS.1273 or ERR2221130.contigs.RAST.CDS.2228)

7. L-alanyl-L-glutamate transport via ABC system (ALAGLUabc)
   L-alanyl-L-glutamate [extracellular space] + ATP [cytosol] + H2O [cytosol] → ADP [cytosol] + L-alanyl-L-glutamate [cytosol] + H+ [cytosol] + phosphate [cytosol]
   Genes: ERR2221130.contigs.RAST.CDS.1271 or ERR2221130.contigs.RAST.CDS.1269 or ERR2221130.contigs.RAST.CDS.1270 or (ERR2221130.contigs.RAST.CDS.1738 or ERR2221130.contigs.RAST.CDS.1276 or ERR2221130.contigs.RAST.CDS.1272 or ERR2221130.contigs.RAST.CDS.1275 or ERR2221130.contigs.RAST.CDS.1274 or ERR2221130.contigs.RAST.CDS.1273 or ERR2221130.contigs.RAST.CDS.2228)

8. L-alanylglycine transport via ABC system (ALAGLYabc)
   L-alanylglycine [extracellular space] + ATP [cytosol] + H2O [cytosol] → ADP [cytosol] + L-alanylglycine [cytosol] + H+ [cytosol] + phosphate [cytosol]
   Genes: ERR2221130.contigs.RAST.CDS.1271 or ERR2221130.contigs.RAST.CDS.1269 or ERR2221130.contigs.RAST.CDS.1270 or (ERR2221130.contigs.RAST.CDS.2228 or ERR2221130.contigs.RAST.CDS.1273 or ERR2221130.contigs.RAST.CDS.1272 or ERR2221130.contigs.RAST.CDS.1275 or ERR2221130.contigs.RAST.CDS.1274 or ERR2221130.contigs.RAST.CDS.1276 or ERR2221130.contigs.RAST.CDS.1738)

9. L-alanyl-L-histidine transport via ABC system (ALAHISabc)
   L-alanyl-L-histidine [extracellular space] + ATP [cytosol] + H2O [cytosol] → ADP [cytosol] + L-alanyl-L-histidine [cytosol] + H+ [cytosol] + phosphate [cytosol]
   Genes: ERR2221130.contigs.RAST.CDS.1271 or ERR2221130.contigs.RAST.CDS.1269 or ERR2221130.contigs.RAST.CDS.1270 or (ERR2221130.contigs.RAST.CDS.2228 or ERR2221130.contigs.RAST.CDS.1273 or ERR2221130.contigs.RAST.CDS.1276 or ERR2221130.contigs.RAST.CDS.1738 or ERR2221130.contigs.RAST.CDS.1272 or ERR2221130.contigs.RAST.CDS.1275 or ERR2221130.contigs.RAST.CDS.1274)

10. L-alanyl-L-leucine transport via ABC system (ALALEUabc)
   L-alanyl-L-leucine [extracellular space] + ATP [cytosol] + H2O [cytosol] → ADP [cytosol] + L-alanyl-L-leucine [cytosol] + H+ [cytosol] + phosphate [cytosol]
   Genes: ERR2221130.contigs.RAST.CDS.1271 or ERR2221130.contigs.RAST.CDS.1269 or ERR2221130.contigs.RAST.CDS.1270 or (ERR2221130.contigs.RAST.CDS.1276 or ERR2221130.contigs.RAST.CDS.1738 or ERR2221130.contigs.RAST.CDS.1272 or ERR2221130.contigs.RAST.CDS.1275 or ERR2221130.contigs.RAST.CDS.1274 or ERR2221130.contigs.RAST.CDS.1273 or ERR2221130.contigs.RAST.CDS.2228)

11. L-alanyl-L-threonine transport via ABC system (ALATHRabc)
   L-alanyl-L-threonine [extracellular space] + ATP [cytosol] + H2O [cytosol] → ADP [cytosol] + L-alanyl-L-threonine [cytosol] + H+ [cytosol] + phosphate [cytosol]
   Genes: ERR2221130.contigs.RAST.CDS.1271 or ERR2221130.contigs.RAST.CDS.1269 or ERR2221130.contigs.RAST.CDS.1270 or (ERR2221130.contigs.RAST.CDS.1738 or ERR2221130.contigs.RAST.CDS.1276 or ERR2221130.contigs.RAST.CDS.1275 or ERR2221130.contigs.RAST.CDS.1272 or ERR2221130.contigs.RAST.CDS.1274 or ERR2221130.contigs.RAST.CDS.1273 or ERR2221130.contigs.RAST.CDS.2228)

12. L-alanine transport in via proton symport (ALAt2)
   L-alanine [extracellular space] + H+ [extracellular space] → L-alanine [cytosol] + H+ [cytosol]
   Genes: ERR2221130.contigs.RAST.CDS.1643

13. Alanine-Sodium symporter (ALAt4r)
   L-alanine [extracellular space] + Sodium [extracellular space] ⇌ L-alanine [cytosol] + Sodium [cytosol]
   Genes: ERR2221130.contigs.RAST.CDS.1294

14. Allatoin transport in via proton symport (ALLTNt2r)
   Allantoin [extracellular space] + H+ [extracellular space] ⇌ Allantoin [cytosol] + H+ [cytosol]
   Genes: ERR2221130.contigs.RAST.CDS.1544 or ERR2221130.contigs.RAST.CDS.1058

15. arbutin transport via PEP:Pyr PTS (ARBTpts)
   Arbutin [extracellular space] + Phosphoenolpyruvate [cytosol] → Arbutin 6-phosphate [cytosol] + Pyruvate [cytosol]
   Genes: unknown gene and (ERR2221130.contigs.RAST.CDS.1363 or ERR2221130.contigs.RAST.CDS.1733) and (ERR2221130.contigs.RAST.CDS.1733 or ERR2221130.contigs.RAST.CDS.1363) and ERR2221130.contigs.RAST.CDS.586 and (ERR2221130.contigs.RAST.CDS.1733 or ERR2221130.contigs.RAST.CDS.1363)

16. L-arabinose transport via ABC system (ARBabc), EC 3.6.3.17
   L-arabinose [extracellular space] + ATP [cytosol] + H2O [cytosol] → ADP [cytosol] + L-arabinose [cytosol] + H+ [cytosol] + phosphate [cytosol]
   Genes: ERR2221130.contigs.RAST.CDS.2196

17. L-arabinose transport via proton symport (ARBt2r)
   L-arabinose [extracellular space] + H+ [extracellular space] ⇌ L-arabinose [cytosol] + H+ [cytosol]
   Genes: ERR2221130.contigs.RAST.CDS.935

18. L arginine transport in via proton symport (ARGt2)
   L-arginine [extracellular space] + H+ [extracellular space] → L-arginine [cytosol] + H+ [cytosol]

19. Y+Lat2 Utilized Transport (r1667)
   L-arginine [extracellular space] + Ornithine [cytosol] ⇌ L-arginine [cytosol] + Ornithine [extracellular space]
   Genes: ERR2221130.contigs.RAST.CDS.2262 or ERR2221130.contigs.RAST.CDS.2002

20. arsenobetaine transport in via ABC system (ARSENBabc)
   Arsenobetaine [extracellular space] + ATP [cytosol] + H2O [cytosol] → ADP [cytosol] + Arsenobetaine [cytosol] + H+ [cytosol] + phosphate [cytosol]
   Genes: unknown gene and (ERR2221130.contigs.RAST.CDS.71 or ERR2221130.contigs.RAST.CDS.466) and ERR2221130.contigs.RAST.CDS.72

21. arsenobetaine transport in via proton symport (ARSENBt2)
   Arsenobetaine [extracellular space] + H+ [extracellular space] ⇌ Arsenobetaine [cytosol] + H+ [cytosol]
   Genes: ERR2221130.contigs.RAST.CDS.1918 or ERR2221130.contigs.RAST.CDS.1535 or ERR2221130.contigs.RAST.CDS.2379 or ERR2221130.contigs.RAST.CDS.1650

22. L-asparagine reversible transport via proton symport (ASNt2r)
   L-asparagine [extracellular space] + H+ [extracellular space] ⇌ L-asparagine [cytosol] + H+ [cytosol]

23. arsenite transport via diffusion (ASO3t)
   arsenite [extracellular space] ⇌ arsenite [cytosol]
   Genes: ERR2221130.contigs.RAST.CDS.2544

24. Arsenate transport via permease (ASO4t)
   arsenate [extracellular space] ⇌ arsenate [cytosol]
   Genes: ERR2221130.contigs.RAST.CDS.2544

25. L-aspartate reversible transport via proton symport (ASPt2r)
   L-aspartate [extracellular space] + H+ [extracellular space] ⇌ L-aspartate [cytosol] + H+ [cytosol]
   Genes: ERR2221130.contigs.RAST.CDS.165

26. Biotin transport via ABC system (BTNabc)
   ATP [cytosol] + Biotin [extracellular space] + H2O [cytosol] → ADP [cytosol] + Biotin [cytosol] + H+ [cytosol] + phosphate [cytosol]
   Genes: ERR2221130.contigs.RAST.CDS.254

27. Benzamide transport via proton symport (BZAMt2r)
   Benzamide [extracellular space] + H+ [extracellular space] ⇌ Benzamide [cytosol] + H+ [cytosol]

28. beta-glucuronidase reaction product export Benzoate (BZte)
   benzoate [cytosol] → benzoate [extracellular space]

29. Calcium transport via proton antiport, irreversible (CAt4i)
   calcium(2+) [extracellular space] + H+ [cytosol] → calcium(2+) [cytosol] + H+ [extracellular space]

30. cadmium transport out via ABC system (CD2abc1), EC 3.6.3.3, 3.6.3.46
   ATP [cytosol] + Cadmium [cytosol] + H2O [cytosol] → ADP [cytosol] + Cadmium [extracellular space] + H+ [cytosol] + phosphate [cytosol]
   Genes: ERR2221130.contigs.RAST.CDS.1467 or ERR2221130.contigs.RAST.CDS.374

31. cadmium transport out via antiport, reversible (CD2t6r)
   Cadmium [cytosol] + H+ [extracellular space] + potassium [extracellular space] ⇌ Cadmium [extracellular space] + H+ [cytosol] + potassium [cytosol]
   Genes: ERR2221130.contigs.RAST.CDS.1755

32. potassium transport via uniport reversible (facilitated diffusion) (Kt1r)
   potassium [extracellular space] ⇌ potassium [cytosol]

33. potassium proton antiporter irreversible (Kt3)
   H+ [extracellular space] + potassium [cytosol] → H+ [cytosol] + potassium [extracellular space]
   Genes: ERR2221130.contigs.RAST.CDS.189 or ERR2221130.contigs.RAST.CDS.581

34. Zinc transport out via antiport (ZN2t4)
   H+ [extracellular space] + potassium [extracellular space] + Zinc [cytosol] ⇌ H+ [cytosol] + potassium [cytosol] + Zinc [extracellular space]
   Genes: ERR2221130.contigs.RAST.CDS.1755

35. zinc transport via ABC system (ZNabc), EC 3.6.3.5
   ATP [cytosol] + H2O [cytosol] + Zinc [extracellular space] → ADP [cytosol] + H+ [cytosol] + phosphate [cytosol] + Zinc [cytosol]
   Genes: ERR2221130.contigs.RAST.CDS.2109 and ERR2221130.contigs.RAST.CDS.1665 and ERR2221130.contigs.RAST.CDS.2110

36. cellobiose transport via PEPPyr PTS (CELBpts)
   cellobiose [extracellular space] + Phosphoenolpyruvate [cytosol] → 6-Phospho-beta-D-glucosyl-(1,4)-D-glucose [cytosol] + Pyruvate [cytosol]
   Genes: ((ERR2221130.contigs.RAST.CDS.922 or ERR2221130.contigs.RAST.CDS.1785 or ERR2221130.contigs.RAST.CDS.547) and (ERR2221130.contigs.RAST.CDS.1788 or ERR2221130.contigs.RAST.CDS.921 or ERR2221130.contigs.RAST.CDS.545)) or (ERR2221130.contigs.RAST.CDS.1787 or ERR2221130.contigs.RAST.CDS.543 or ERR2221130.contigs.RAST.CDS.923)

37. L-cysteinylglycine transport via ABC system (CGLYabc)
   ATP [cytosol] + L-cysteinylglycine [extracellular space] + H2O [cytosol] → ADP [cytosol] + L-cysteinylglycine [cytosol] + H+ [cytosol] + phosphate [cytosol]
   Genes: ERR2221130.contigs.RAST.CDS.1271 or ERR2221130.contigs.RAST.CDS.1269 or ERR2221130.contigs.RAST.CDS.1270 or (ERR2221130.contigs.RAST.CDS.2228 or ERR2221130.contigs.RAST.CDS.1273 or ERR2221130.contigs.RAST.CDS.1275 or ERR2221130.contigs.RAST.CDS.1272 or ERR2221130.contigs.RAST.CDS.1274 or ERR2221130.contigs.RAST.CDS.1738 or ERR2221130.contigs.RAST.CDS.1276)

38. choline transport via ABC system (CHLabc)
   ATP [cytosol] + Choline [extracellular space] + H2O [cytosol] → ADP [cytosol] + Choline [cytosol] + H+ [cytosol] + phosphate [cytosol]
   Genes: (ERR2221130.contigs.RAST.CDS.1016 or ERR2221130.contigs.RAST.CDS.1555) and ERR2221130.contigs.RAST.CDS.1018 and ERR2221130.contigs.RAST.CDS.1015 and ERR2221130.contigs.RAST.CDS.1017

39. choline transport via proton symport, reversible (CHLt2r)
   Choline [extracellular space] + H+ [extracellular space] ⇌ Choline [cytosol] + H+ [cytosol]
   Genes: ERR2221130.contigs.RAST.CDS.1460

40. Choline ABC transport (CHOLabc)
   ATP [cytosol] + Choline sulfate [extracellular space] + H2O [cytosol] → ADP [cytosol] + Choline sulfate [cytosol] + H+ [cytosol] + phosphate [cytosol]
   Genes: ERR2221130.contigs.RAST.CDS.1018 and (ERR2221130.contigs.RAST.CDS.1555 or ERR2221130.contigs.RAST.CDS.1016) and ERR2221130.contigs.RAST.CDS.1015 and ERR2221130.contigs.RAST.CDS.1017

41. CO2 Transporter via Diffusion (CO2t)
   CO2 [extracellular space] ⇌ CO2 [cytosol]

42. cobalt transport in/out via permease (no H+) (COBALTt5)
   Co2+ [cytosol] ⇌ Co2+ [extracellular space]
   Genes: ERR2221130.contigs.RAST.CDS.1791

43. L-carnitine transport via ABC system (CRNabc)
   ATP [cytosol] + L-Carnitine [extracellular space] + H2O [cytosol] → ADP [cytosol] + L-Carnitine [cytosol] + H+ [cytosol] + phosphate [cytosol]
   Genes: ERR2221130.contigs.RAST.CDS.1018 and (ERR2221130.contigs.RAST.CDS.1555 or ERR2221130.contigs.RAST.CDS.1016) and ERR2221130.contigs.RAST.CDS.1017 and ERR2221130.contigs.RAST.CDS.1015

44. cytosine transport in via proton symport (CSNt2)
   cytosine [extracellular space] + H+ [extracellular space] → cytosine [cytosol] + H+ [cytosol]
   Genes: ERR2221130.contigs.RAST.CDS.1544

45. Crotono-betaine ABC transport (CTBTabc)
   ATP [cytosol] + crotonobetaine [extracellular space] + H2O [cytosol] → ADP [cytosol] + crotonobetaine [cytosol] + H+ [cytosol] + phosphate [cytosol]
   Genes: (ERR2221130.contigs.RAST.CDS.71 or ERR2221130.contigs.RAST.CDS.466) and unknown gene and ERR2221130.contigs.RAST.CDS.72

46. Cytidine Transport in via Proton Symport, Reversible (CYTDt2r)
   Cytidine [extracellular space] + H+ [extracellular space] ⇌ Cytidine [cytosol] + H+ [cytosol]
   Genes: ERR2221130.contigs.RAST.CDS.353

47. deoxyadenosine transport in via proton symport reversible (DADNt2r)
   2-deoxyadenosine [extracellular space] + H+ [extracellular space] ⇌ 2-deoxyadenosine [cytosol] + H+ [cytosol]
   Genes: unknown gene and ERR2221130.contigs.RAST.CDS.353

48. D-Alanine Transport via Proton Symport (DALAt2r)
   D-alanine [extracellular space] + H+ [extracellular space] ⇌ D-alanine [cytosol] + H+ [cytosol]
   Genes: (ERR2221130.contigs.RAST.CDS.897 or ERR2221130.contigs.RAST.CDS.926) or ERR2221130.contigs.RAST.CDS.1643 or (unknown gene and (ERR2221130.contigs.RAST.CDS.926 or ERR2221130.contigs.RAST.CDS.897))

49. deoxycytidine transport in via proton symport reversible (DCYTt2r)
   Deoxycytidine [extracellular space] + H+ [extracellular space] ⇌ Deoxycytidine [cytosol] + H+ [cytosol]
   Genes: ERR2221130.contigs.RAST.CDS.353

50. deoxyguanosine transport in via proton symport (DGSNt2)
   Deoxyguanosine [extracellular space] + H+ [extracellular space] → Deoxyguanosine [cytosol] + H+ [cytosol]
   Genes: ERR2221130.contigs.RAST.CDS.353

51. deoxyinosine transport in via proton symport (DINSt2)
   Deoxyinosine [extracellular space] + H+ [extracellular space] → Deoxyinosine [cytosol] + H+ [cytosol]
   Genes: ERR2221130.contigs.RAST.CDS.353

52. Deoxyribose transport via ABC system (DRIBabc)
   ATP [cytosol] + 2-deoxy-D-ribose [extracellular space] + H2O [cytosol] → ADP [cytosol] + 2-deoxy-D-ribose [cytosol] + H+ [cytosol] + phosphate [cytosol]
   Genes: ERR2221130.contigs.RAST.CDS.727 and ERR2221130.contigs.RAST.CDS.728 and ERR2221130.contigs.RAST.CDS.726 and ERR2221130.contigs.RAST.CDS.725

53. d_Serine transport via proton symport (DSERt2r)
   H+ [extracellular space] + D-serine [extracellular space] ⇌ H+ [cytosol] + D-serine [cytosol]
   Genes: ERR2221130.contigs.RAST.CDS.897 or ERR2221130.contigs.RAST.CDS.926

54. deoxyuridine transport in via proton symport (DURIt2)
   Deoxyuridine [extracellular space] + H+ [extracellular space] → Deoxyuridine [cytosol] + H+ [cytosol]
   Genes: ERR2221130.contigs.RAST.CDS.353

55. D-Lactate Transport via Proton Symport (D_LACt2)
   H+ [extracellular space] + D-lactate [extracellular space] ⇌ H+ [cytosol] + D-lactate [cytosol]

56. iron (II) transport via ABC system (FE2abc)
   ATP [cytosol] + Fe2+ [extracellular space] + H2O [cytosol] → ADP [cytosol] + Fe2+ [cytosol] + H+ [cytosol] + phosphate [cytosol]
   Genes: ERR2221130.contigs.RAST.CDS.178

57. iron (III) transport via ABC system (FE3abc), EC 3.6.3.30
   ATP [cytosol] + Fe3+ [extracellular space] + H2O [cytosol] → ADP [cytosol] + Fe3+ [cytosol] + H+ [cytosol] + phosphate [cytosol]

58. iron III transport (FE3t4)
   Fe3+ [extracellular space] → Fe3+ [cytosol]
   Genes: ERR2221130.contigs.RAST.CDS.558 and (ERR2221130.contigs.RAST.CDS.557 or ERR2221130.contigs.RAST.CDS.556)

59. Ferrichrome transport via ABC module (FECRMabc)
   ATP [cytosol] + Ferrichrome [extracellular space] + H2O [cytosol] → ADP [cytosol] + Ferrichrome [cytosol] + H+ [cytosol] + phosphate [cytosol]
   Genes: (ERR2221130.contigs.RAST.CDS.1597 and ERR2221130.contigs.RAST.CDS.1599 and (ERR2221130.contigs.RAST.CDS.1600 or ERR2221130.contigs.RAST.CDS.530 or ERR2221130.contigs.RAST.CDS.529)) or (unknown gene and ERR2221130.contigs.RAST.CDS.1151 and unknown genes or (ERR2221130.contigs.RAST.CDS.1423 and ERR2221130.contigs.RAST.CDS.1424) or ERR2221130.contigs.RAST.CDS.1425

60. iron (III) dicitrate transport via ABC system (FEDCabc)
   ATP [cytosol] + 2 Citrate [extracellular space] + Fe3+ [extracellular space] + H2O [cytosol] → ADP [cytosol] + 2 Citrate [cytosol] + Fe3+ [cytosol] + H+ [cytosol] + phosphate [cytosol]
   Genes: ERR2221130.contigs.RAST.CDS.641

61. formate transport in via proton symport (FORt2r)
   Formate [extracellular space] + H+ [extracellular space] ⇌ Formate [cytosol] + H+ [cytosol]
   Genes: ERR2221130.contigs.RAST.CDS.2247

62. D-fructose transport via PEP:Pyr PTS (FRUpts)
   D-Fructose [extracellular space] + Phosphoenolpyruvate [cytosol] → D-Fructose 1-phosphate [cytosol] + Pyruvate [cytosol]
   Genes: ERR2221130.contigs.RAST.CDS.489 and ERR2221130.contigs.RAST.CDS.586 and (ERR2221130.contigs.RAST.CDS.526 or ERR2221130.contigs.RAST.CDS.489) and unknown gene and (ERR2221130.contigs.RAST.CDS.489 or ERR2221130.contigs.RAST.CDS.524 or ERR2221130.contigs.RAST.CDS.1722)

63. Galactitol transport via PEP:Pyr PTS (GALTpts)
   galactitol [extracellular space] + Phosphoenolpyruvate [cytosol] → Galactitol 1-phosphate [cytosol] + Pyruvate [cytosol]
   Genes: ERR2221130.contigs.RAST.CDS.1406 and ERR2221130.contigs.RAST.CDS.1405 and unknown gene and ERR2221130.contigs.RAST.CDS.1407 and ERR2221130.contigs.RAST.CDS.586

64. galacturonate transport in via proton symport (GALURt2r)
   D-Galacturonate [cytosol] + H+ [cytosol] ⇌ D-Galacturonate [extracellular space] + H+ [extracellular space]
   Genes: ERR2221130.contigs.RAST.CDS.944

65. D-Galactose Transport via Proton Symport (GALt2_2)
   D-Galactose [extracellular space] + 2 H+ [extracellular space] ⇌ D-Galactose [cytosol] + 2 H+ [cytosol]
   Genes: ERR2221130.contigs.RAST.CDS.935

66. D-glucosamine transport via PEP:Pyr PTS (GAMpts)
   D-Glucosamine [extracellular space] + Phosphoenolpyruvate [cytosol] → D-Glucosamine 6-phosphate [cytosol] + Pyruvate [cytosol]
   Genes: ERR2221130.contigs.RAST.CDS.586 and unknown gene

67. gbbtn[c] ABC transport (GBBTNabc)
   ATP [cytosol] + gamma-butyrobetaine [extracellular space] + H2O [cytosol] → ADP [cytosol] + gamma-butyrobetaine [cytosol] + H+ [cytosol] + phosphate [cytosol]
   Genes: unknown gene and ERR2221130.contigs.RAST.CDS.72 and (ERR2221130.contigs.RAST.CDS.466 or ERR2221130.contigs.RAST.CDS.71)

68. Glycoaldehydye reversible transport (GCALDt)
   glycolaldehyde [extracellular space] ⇌ glycolaldehyde [cytosol]

69. D-gluconate transport via proton symport, reversible (GLCNt2r)
   D-gluconate [extracellular space] + H+ [extracellular space] ⇌ D-gluconate [cytosol] + H+ [cytosol]
   Genes: ERR2221130.contigs.RAST.CDS.1106

70. glucuronate transport in via proton symport (GLCURt2r)
   D-glucuronate [extracellular space] + H+ [extracellular space] ⇌ D-glucuronate [cytosol] + H+ [cytosol]
   Genes: ERR2221130.contigs.RAST.CDS.944

71. D-glucose transport via ABC system (GLCabc), EC 3.6.3.17
   ATP [cytosol] + D-glucose [extracellular space] + H2O [cytosol] → ADP [cytosol] + D-glucose [cytosol] + H+ [cytosol] + phosphate [cytosol]
   Genes: ERR2221130.contigs.RAST.CDS.2196

72. D-glucose transport via PEP:Pyr PTS (GLCpts)
   D-glucose [extracellular space] + Phosphoenolpyruvate [cytosol] → D-Glucose 6-phosphate [cytosol] + Pyruvate [cytosol]
   Genes: (ERR2221130.contigs.RAST.CDS.1640 and ERR2221130.contigs.RAST.CDS.1640 and ERR2221130.contigs.RAST.CDS.1640) or (ERR2221130.contigs.RAST.CDS.1640 and ERR2221130.contigs.RAST.CDS.1640 and unknown gene and ERR2221130.contigs.RAST.CDS.586 and ERR2221130.contigs.RAST.CDS.1640) or (ERR2221130.contigs.RAST.CDS.666 and ERR2221130.contigs.RAST.CDS.666)

73. L-glutamate transport via proton symport, reversible (GLUt2r)
   L-glutamate [extracellular space] + H+ [extracellular space] ⇌ L-glutamate [cytosol] + H+ [cytosol]
   Genes: ERR2221130.contigs.RAST.CDS.1955 or ERR2221130.contigs.RAST.CDS.165

74. Glycyl-L-asparagine transport via ABC system (GLYASNabc)
   ATP [cytosol] + Glycyl-L-asparagine [extracellular space] + H2O [cytosol] → ADP [cytosol] + Glycyl-L-asparagine [cytosol] + H+ [cytosol] + phosphate [cytosol]
   Genes: ERR2221130.contigs.RAST.CDS.1271 or ERR2221130.contigs.RAST.CDS.1269 or ERR2221130.contigs.RAST.CDS.1270 or (ERR2221130.contigs.RAST.CDS.1273 or ERR2221130.contigs.RAST.CDS.2228 or ERR2221130.contigs.RAST.CDS.1274 or ERR2221130.contigs.RAST.CDS.1275 or ERR2221130.contigs.RAST.CDS.1272 or ERR2221130.contigs.RAST.CDS.1738 or ERR2221130.contigs.RAST.CDS.1276)

75. Glycyl-L-aspartate transport via ABC system (GLYASPabc)
   ATP [cytosol] + Glycyl-L-aspartate [extracellular space] + H2O [cytosol] → ADP [cytosol] + Glycyl-L-aspartate [cytosol] + H+ [cytosol] + phosphate [cytosol]
   Genes: ERR2221130.contigs.RAST.CDS.1271 or ERR2221130.contigs.RAST.CDS.1269 or ERR2221130.contigs.RAST.CDS.1270 or (ERR2221130.contigs.RAST.CDS.1273 or ERR2221130.contigs.RAST.CDS.2228 or ERR2221130.contigs.RAST.CDS.1272 or ERR2221130.contigs.RAST.CDS.1275 or ERR2221130.contigs.RAST.CDS.1274 or ERR2221130.contigs.RAST.CDS.1738 or ERR2221130.contigs.RAST.CDS.1276)

76. Glycine betaine transport via ABC system (GLYBabc)
   ATP [cytosol] + glycine betaine [extracellular space] + H2O [cytosol] → ADP [cytosol] + glycine betaine [cytosol] + H+ [cytosol] + phosphate [cytosol]
   Genes: ((ERR2221130.contigs.RAST.CDS.71 or ERR2221130.contigs.RAST.CDS.466) and unknown gene and ERR2221130.contigs.RAST.CDS.72) or ERR2221130.contigs.RAST.CDS.465 or (ERR2221130.contigs.RAST.CDS.71 or ERR2221130.contigs.RAST.CDS.466)

77. Glycine betaine transport via proton symport, reversible (GLYBt2r)
   glycine betaine [extracellular space] + H+ [extracellular space] ⇌ glycine betaine [cytosol] + H+ [cytosol]
   Genes: ERR2221130.contigs.RAST.CDS.1918 or ERR2221130.contigs.RAST.CDS.1535 or ERR2221130.contigs.RAST.CDS.1650 or ERR2221130.contigs.RAST.CDS.2379

78. glycerol-3-phosphate transport in via proton symport irreversible (GLYC3Pti)
   Glycerol 3-phosphate [extracellular space] + H+ [extracellular space] → Glycerol 3-phosphate [cytosol] + H+ [cytosol]
   Genes: ERR2221130.contigs.RAST.CDS.568

79. Gly-Cys ABC transporter (GLYCYSabc)
   ATP [cytosol] + Gly-Cys [extracellular space] + H2O [cytosol] → ADP [cytosol] + Gly-Cys [cytosol] + H+ [cytosol] + phosphate [cytosol]
   Genes: ERR2221130.contigs.RAST.CDS.1271 or ERR2221130.contigs.RAST.CDS.1269 or ERR2221130.contigs.RAST.CDS.1270 or (ERR2221130.contigs.RAST.CDS.2228 or ERR2221130.contigs.RAST.CDS.1273 or ERR2221130.contigs.RAST.CDS.1275 or ERR2221130.contigs.RAST.CDS.1274 or ERR2221130.contigs.RAST.CDS.1272 or ERR2221130.contigs.RAST.CDS.1276 or ERR2221130.contigs.RAST.CDS.1738)

80. Glycerol Transport via Channel (GLYCt)
   Glycerol [cytosol] ⇌ Glycerol [extracellular space]
   Genes: ERR2221130.contigs.RAST.CDS.2596

81. Glycyl-L-glutamine transport via ABC system (GLYGLNabc)
   ATP [cytosol] + Glycyl-L-glutamine [extracellular space] + H2O [cytosol] → ADP [cytosol] + Glycyl-L-glutamine [cytosol] + H+ [cytosol] + phosphate [cytosol]
   Genes: ERR2221130.contigs.RAST.CDS.1271 or ERR2221130.contigs.RAST.CDS.1269 or ERR2221130.contigs.RAST.CDS.1270 or (ERR2221130.contigs.RAST.CDS.1276 or ERR2221130.contigs.RAST.CDS.1738 or ERR2221130.contigs.RAST.CDS.1275 or ERR2221130.contigs.RAST.CDS.1272 or ERR2221130.contigs.RAST.CDS.1274 or ERR2221130.contigs.RAST.CDS.2228 or ERR2221130.contigs.RAST.CDS.1273)